XMP biosynthesis via de novo pathway in Agrococcus pavilionensis RW1

Class: Purine metabolism. Proteins placed by automatic annotation (unreviewed entries).

Sub-pathway: XMP from IMP
Step 1 of 1: IMP dehydrogenase (EC 1.1.1.205). Genes: guaB (L332_05165, U1MPM7)
  IMP + NAD(+) + H2O = XMP + NADH + H(+) [RHEA:11708]
